Organism: Anthoceros agrestis
Source: MapMan bin assignment (PLAZA 5.0)

Genes assigned to this bin (2):
- AagrBONN_evm.TU.Sc2ySwM_228.5176
- AagrBONN_evm.TU.Sc2ySwM_344.3748

MapMan bin: RNA biosynthesis > transcriptional regulation > transcriptional co-activator (P15)
Identifier: 15.5.53
Parent bin: RNA biosynthesis > transcriptional regulation
